A KEGG organism pathway
Organism: Bacteriovorax stolpii (Prokaryotes > Bacteria > Bdellovibrionota > Bacteriovorax)
Projected from a reference pathway through KEGG orthologs, so not all of it need apply to this organism.

Reaction sequence 1
Step 1: GTP => Formamidopyrimidine nucleoside triphosphate. GTP + H2O <=> Formamidopyrimidine nucleoside triphosphate (R00428, EC 3.5.4.16). Catalysed by GTP cyclohydrolase IA: C0V70_13135.
Step 2: Formamidopyrimidine nucleoside triphosphate => 2,5-Diaminopyrimidine nucleoside triphosphate. Formamidopyrimidine nucleoside triphosphate + H2O <=> 2,5-Diaminopyrimidine nucleoside triphosphate + Formate (R05046, EC 3.5.4.16). Catalysed by GTP cyclohydrolase IA: C0V70_13135.
Step 3: 2,5-Diaminopyrimidine nucleoside triphosphate <=> 2,5-Diamino-6-(5'-triphosphoryl-3',4'-trihydroxy-2'-oxopentyl)-amino-4-oxopyrimidine (R05048, EC 3.5.4.16). Catalysed by GTP cyclohydrolase IA: C0V70_13135.
Step 4: 2,5-Diamino-6-(5'-triphosphoryl-3',4'-trihydroxy-2'-oxopentyl)-amino-4-oxopyrimidine => 7,8-Dihydroneopterin 3'-triphosphate. 7,8-Dihydroneopterin 3'-triphosphate + H2O <=> 2,5-Diamino-6-(5'-triphosphoryl-3',4'-trihydroxy-2'-oxopentyl)-amino-4-oxopyrimidine (R04639, EC 3.5.4.16). Catalysed by GTP cyclohydrolase IA: C0V70_13135.
Step 5: 7,8-Dihydroneopterin 3'-triphosphate => 6-Carboxy-5,6,7,8-tetrahydropterin. 7,8-Dihydroneopterin 3'-triphosphate + H2O <=> 6-Carboxy-5,6,7,8-tetrahydropterin + Acetaldehyde + Triphosphate (R09959, EC 4.1.2.50). Catalysed by 6-pyruvoyltetrahydropterin/6-carboxytetrahydropterin synthase: C0V70_13140.
Step 6: 6-Carboxy-5,6,7,8-tetrahydropterin => 7-Carboxy-7-carbaguanine. 6-Carboxy-5,6,7,8-tetrahydropterin <=> 7-Carboxy-7-carbaguanine + Ammonia (R10002, EC 4.3.99.3). Catalysed by 7-carboxy-7-deazaguanine synthase: C0V70_07775.
Step 7: 7-Carboxy-7-carbaguanine => 7-Cyano-7-carbaguanine. 2 ATP + Ammonia + 7-Carboxy-7-carbaguanine <=> 2 AMP + 2 Diphosphate + 7-Cyano-7-carbaguanine (R09978, EC 6.3.4.20). Catalysed by 7-cyano-7-deazaguanine synthase: queC (C0V70_07035).
Step 8: 7-Cyano-7-carbaguanine => 7-Aminomethyl-7-carbaguanine. 7-Aminomethyl-7-carbaguanine + 2 NADP+ <=> 7-Cyano-7-carbaguanine + 2 NADPH + 2 H+ (R07605, EC 1.7.1.13). Catalysed by 7-cyano-7-deazaguanine reductase: C0V70_10990.

Reaction sequence 2 (genes listed for only part of it)
Step 1: GTP => Formamidopyrimidine nucleoside triphosphate. Reaction R00428 (C0V70_13135), as in step 1 of reaction sequence 1.
Step 2: Formamidopyrimidine nucleoside triphosphate => 2,5-Diaminopyrimidine nucleoside triphosphate. Reaction R05046 (C0V70_13135), as in step 2 of reaction sequence 1.
Step 3: 2,5-Diaminopyrimidine nucleoside triphosphate => 2,5-Diamino-6-(5'-triphosphoryl-3',4'-trihydroxy-2'-oxopentyl)-amino-4-oxopyrimidine. Reaction R05048 (C0V70_13135), as in step 3 of reaction sequence 1.
Step 4: 2,5-Diamino-6-(5'-triphosphoryl-3',4'-trihydroxy-2'-oxopentyl)-amino-4-oxopyrimidine => 7,8-Dihydroneopterin 3'-triphosphate. Reaction R04639 (C0V70_13135), as in step 4 of reaction sequence 1.
Step 5: 7,8-Dihydroneopterin 3'-triphosphate => Dihydroneopterin phosphate. 7,8-Dihydroneopterin 3'-triphosphate + H2O <=> Dihydroneopterin phosphate + Diphosphate (R04638, EC 3.6.1.67). Catalysed by dihydroneopterin triphosphate diphosphatase: C0V70_01865.
Step 6: Dihydroneopterin phosphate => 7,8-Dihydroneopterin. Reaction R04621. No gene is listed for this step.
Step 7: 7,8-Dihydroneopterin => 6-(Hydroxymethyl)-7,8-dihydropterin. Reaction R03504. No gene is listed for this step.
Step 8: 6-(Hydroxymethyl)-7,8-dihydropterin => 6-Hydroxymethyl-7,8-dihydropterin diphosphate. ATP + 6-(Hydroxymethyl)-7,8-dihydropterin <=> AMP + 6-Hydroxymethyl-7,8-dihydropterin diphosphate (R03503, EC 2.7.6.3). Catalysed by 2-amino-4-hydroxy-6-hydroxymethyldihydropteridine diphosphokinase: folK (C0V70_18570).
Step 9: From the product of step 7: 6-(Hydroxymethyl)-7,8-dihydropterin => Dihydropteroate. 6-(Hydroxymethyl)-7,8-dihydropterin + 4-Aminobenzoate <=> Dihydropteroate + H2O (R03066, EC 2.5.1.15). Catalysed by dihydropteroate synthase: C0V70_09585.
Step 10: From the product of step 8: 6-Hydroxymethyl-7,8-dihydropterin diphosphate => Dihydropteroate. 6-Hydroxymethyl-7,8-dihydropterin diphosphate + 4-Aminobenzoate <=> Diphosphate + Dihydropteroate (R03067, EC 2.5.1.15). Catalysed by dihydropteroate synthase: C0V70_09585.
Step 11: Dihydropteroate => Dihydrofolate. ATP + Dihydropteroate + L-Glutamate <=> ADP + Orthophosphate + Dihydrofolate (R02237, EC 6.3.2.12, 6.3.2.17). Catalysed by dihydrofolate synthase / folylpolyglutamate synthase: C0V70_10570.
Step 12: Dihydrofolate <=> Tetrahydrofolate. Tetrahydrofolate + NAD+ <=> Dihydrofolate + NADH + H+ (R00936, EC 1.5.1.3). Catalysed by dihydrofolate reductase: C0V70_09240. Alternatively: Tetrahydrofolate + NADP+ <=> Dihydrofolate + NADPH + H+ (R00939, EC 1.5.1.3). Catalysed by dihydrofolate reductase: C0V70_09240.

Further reactions
7,8-Dihydroneopterin 3'-triphosphate => 6-Pyruvoyltetrahydropterin. 7,8-Dihydroneopterin 3'-triphosphate <=> 6-Pyruvoyltetrahydropterin + Triphosphate (R04286, EC 4.2.3.12). Catalysed by 6-pyruvoyltetrahydropterin/6-carboxytetrahydropterin synthase: C0V70_13140.
Dihydrofolate <=> Folate. Dihydrofolate + NAD+ <=> Folate + NADH + H+ (R02235, EC 1.5.1.3). Catalysed by dihydrofolate reductase: C0V70_09240.
Folate => Tetrahydrofolate. Tetrahydrofolate + 2 NAD+ <=> Folate + 2 NADH + 2 H+ (R00937, EC 1.5.1.3). Catalysed by dihydrofolate reductase: C0V70_09240.
Tetrahydrofolate <=> THF-L-glutamate. ATP + Tetrahydrofolate + L-Glutamate <=> ADP + Orthophosphate + THF-L-glutamate (R00942, EC 6.3.2.17). Catalysed by dihydrofolate synthase / folylpolyglutamate synthase: C0V70_10570.
Folate => Tetrahydrofolate. Tetrahydrofolate + 2 NADP+ <=> Folate + 2 NADPH + 2 H+ (R00940, EC 1.5.1.3). Catalysed by dihydrofolate reductase: C0V70_09240.
Dihydrofolate <=> Folate. Dihydrofolate + NADP+ <=> Folate + NADPH + H+ (R02236, EC 1.5.1.3). Catalysed by dihydrofolate reductase: C0V70_09240.
Tetrahydrobiopterin => 4a-Hydroxytetrahydrobiopterin. L-Phenylalanine + Tetrahydrobiopterin + Oxygen <=> L-Tyrosine + 4a-Hydroxytetrahydrobiopterin (R07211, EC 1.14.16.1). Catalysed by phenylalanine-4-hydroxylase: phhA (C0V70_13310).
4a-Hydroxytetrahydrobiopterin => Dihydrobiopterin. 4a-Hydroxytetrahydrobiopterin <=> Dihydrobiopterin + H2O (R04734, EC 4.2.1.96). Catalysed by 4a-hydroxytetrahydrobiopterin dehydratase: C0V70_13345.
7,8-Dihydrobiopterin => Tetrahydrobiopterin. Tetrahydrobiopterin + NADP+ <=> 7,8-Dihydrobiopterin + NADPH + H+ (R11765, EC 1.5.1.3). Catalysed by dihydrofolate reductase: C0V70_09240.
Chorismate => 4-Amino-4-deoxychorismate. Chorismate + L-Glutamine <=> 4-Amino-4-deoxychorismate + L-Glutamate (R01716, EC 2.6.1.85). Catalysed by para-aminobenzoate synthetase component I: C0V70_03390.
4-Amino-4-deoxychorismate => 4-Aminobenzoate. 4-Amino-4-deoxychorismate <=> 4-Aminobenzoate + Pyruvate (R05553, EC 4.1.3.38). Catalysed by 4-amino-4-deoxychorismate lyase: C0V70_03005.
THF-polyglutamate <=> THF-polyglutamate. ATP + THF-polyglutamate(n) + L-Glutamate <=> ADP + Orthophosphate + THF-polyglutamate(n+1) (R04241, EC 6.3.2.17). Catalysed by dihydrofolate synthase / folylpolyglutamate synthase: C0V70_10570.

Name of this pathway: Folate biosynthesis - Bacteriovorax stolpii
KEGG pathway bsto00790
Class: Metabolism > Metabolism of cofactors and vitamins

Modules complete in this genome
PreQ1 biosynthesis, GTP => 7-Aminomethyl-7-deazaguanine (M00988)
